Endometrial cancer - Phyllostomus discolor (pale spear-nosed bat)
KEGG pathway pdic05213
Organism: Phyllostomus discolor (pale spear-nosed bat) (Eukaryotes > Animals > Mammals > Chiroptera)
The steps and any description are KEGG's general ones. This genome's genes are matched to them by orthology.
Class: Human Diseases > Cancer: specific types

Interactions and regulation (reference wiring, genes placed by orthology)
  PTEN has lost its interaction with Phosphatidylinositol-3,4,5-trisphosphate.
  EGF activates EGFR.
  EGFR activates PIK3CA group (PIK3CA, PIK3CD, PIK3CB, PIK3R3, PIK3R1, PIK3R2) and GRB2.
  GRB2 activates SOS2/SOS1.
  SOS2/SOS1 activates HRAS/KRAS/NRAS.
  HRAS/KRAS/NRAS activates BRAF/RAF1/ARAF.
  BRAF/RAF1/ARAF activates MAP2K1/MAP2K2 by phosphorylation.
  MAP2K1/MAP2K2 activates MAPK3/MAPK1 by phosphorylation.
  MAPK3/MAPK1 activates ELK1 by phosphorylation.
  PIK3CA group is linked to PDPK1 and ILK via Phosphatidylinositol-3,4,5-trisphosphate.
  ILK activates AKT1/AKT2/AKT3 by phosphorylation.
  AKT1/AKT2/AKT3 inhibits CASP9, BAD and FOXO3 by phosphorylation.
  PDPK1 activates AKT1/AKT2/AKT3 by phosphorylation.
  KRAS activates BRAF/RAF1/ARAF.
  The complex of AXIN1/AXIN2 + GSK3B + APC/APC2 has lost its interaction with CTNNB1.
  CTNNB1 activates TCF7 group (TCF7, TCF7L1, TCF7L2, LEF1).
  TCF7 group induces expression of MYC and CCND1.
  TP53 has lost its interaction with CDKN1A, GADD45A/GADD45B/GADD45G, BAX, BAK1, DDB2 and POLK.

Genes
  PIK3CA (114490993): LOW QUALITY PROTEIN: phosphatidylinositol 4,5-bisphosphate 3-kinase catalytic subunit alpha isoform [K00922; EC 2.7.1.153]
  PIK3CD (114497407): phosphatidylinositol 4,5-bisphosphate 3-kinase catalytic subunit delta isoform isoform X1 [K00922; EC 2.7.1.153]
  PIK3CB (114501452): phosphatidylinositol 4,5-bisphosphate 3-kinase catalytic subunit beta isoform isoform X1 [K00922; EC 2.7.1.153]
  PTEN (114497080): phosphatidylinositol 3,4,5-trisphosphate 3-phosphatase and dual-specificity protein phosphatase PTEN [K01110; EC 3.1.3.16, 3.1.3.48, 3.1.3.67]
  APC (114493533): adenomatous polyposis coli protein isoform X1 [K02085]
  APC2 (114502890): adenomatous polyposis coli protein 2 isoform X3 [K02085]
  CTNNB1 (114502148): catenin beta-1 [K02105]
  AXIN1 (114496332): axin-1 isoform X2 [K02157]
  BAD (114499526): bcl2-associated agonist of cell death isoform X2 [K02158]
  BAX (114510992): apoptosis regulator BAX isoform X1 [K02159]
  TCF7 (114509934): transcription factor 7 isoform X1 [K02620]
  PIK3R3 (114496100): phosphatidylinositol 3-kinase regulatory subunit gamma isoform X1 [K02649]
  PIK3R1 (114501063): phosphatidylinositol 3-kinase regulatory subunit alpha isoform X1 [K02649]
  PIK3R2 (114502559): phosphatidylinositol 3-kinase regulatory subunit beta [K02649]
  HRAS (114499504): GTPase HRas isoform X2 [K02833]
  GSK3B (114490568): glycogen synthase kinase-3 beta isoform X1 [K03083; EC 2.7.11.26]
  SOS2 (114493440): LOW QUALITY PROTEIN: son of sevenless homolog 2 [K03099]
  SOS1 (114499241): son of sevenless homolog 1 isoform X1 [K03099]
  POLK (114505934): DNA polymerase kappa isoform X1 [K03511; EC 2.7.7.7]
  EGF (114492590): pro-epidermal growth factor isoform X1 [K04357]
  EGFR (114507607): epidermal growth factor receptor [K04361; EC 2.7.10.1]
  GRB2 (114503433): growth factor receptor-bound protein 2 [K04364]
  BRAF (114507230): serine/threonine-protein kinase B-raf isoform X2 [K04365; EC 2.7.11.1]
  RAF1 (114501905): RAF proto-oncogene serine/threonine-protein kinase [K04366; EC 2.7.11.1]
  MAP2K1 (114491735): dual specificity mitogen-activated protein kinase kinase 1 isoform X1 [K04368; EC 2.7.12.2]
  MAP2K2 (114503388): dual specificity mitogen-activated protein kinase kinase 2 [K04369; EC 2.7.12.2]
  MAPK3 (114496946): mitogen-activated protein kinase 3 [K04371; EC 2.7.11.24]
  MAPK1 (114510156): mitogen-activated protein kinase 1 [K04371; EC 2.7.11.24]
  ELK1 (114504781): ETS domain-containing protein Elk-1 [K04375]
  MYC (114514698): myc proto-oncogene protein [K04377]
  AXIN2 (114502601): axin-2 [K04385]
  CASP9 (114497767): caspase-9 [K04399; EC 3.4.22.62]
  GADD45A (114497596): growth arrest and DNA damage-inducible protein GADD45 alpha [K04402]
  GADD45B (114504094): growth arrest and DNA damage-inducible protein GADD45 beta [K04402]
  GADD45G (114512579): growth arrest and DNA damage-inducible protein GADD45 gamma [K04402]
  TP53 (114515376): cellular tumor antigen p53 isoform X1 [K04451]
  AKT1 (114492688): RAC-alpha serine/threonine-protein kinase [K04456; EC 2.7.11.1]
  AKT2 (114510957): RAC-beta serine/threonine-protein kinase [K04456; EC 2.7.11.1]
  AKT3 (114512350): RAC-gamma serine/threonine-protein kinase [K04456; EC 2.7.11.1]
  TCF7L1 (114499663): transcription factor 7-like 1 [K04490]
  TCF7L2 (114496676): transcription factor 7-like 2 isoform X12 [K04491]
  LEF1 (114492280): lymphoid enhancer-binding factor 1 isoform X1 [K04492]
  CCND1 (114500683): G1/S-specific cyclin-D1 [K04503]
  ERBB2 (114502459): receptor tyrosine-protein kinase erbB-2 isoform X1 [K05083; EC 2.7.10.1]
  CDH1 (114488249): cadherin-1 [K05689]
  CTNNA3 (114497515): catenin alpha-3 isoform X1 [K05691]
  CTNNA2 (114499259): catenin alpha-2 isoform X3 [K05691]
  CTNNA1 (114509115): catenin alpha-1 [K05691]
  ILK (114500412): integrin-linked protein kinase isoform X1 [K06272; EC 2.7.11.1]
  PDPK1 (114495251): 3-phosphoinositide-dependent protein kinase 1 isoform X1 [K06276; EC 2.7.11.1]
  CDKN1A (114494317): cyclin-dependent kinase inhibitor 1 [K06625]
  KRAS (114512682): GTPase KRas isoform X1 [K07827]
  NRAS (114489186): GTPase NRas [K07828]
  MLH1 (114501589): DNA mismatch repair protein Mlh1 isoform X2 [K08734]
  ARAF (114504860): serine/threonine-protein kinase A-Raf isoform X1 [K08845; EC 2.7.11.1]
  FOXO3 (114495287): forkhead box protein O3 [K09408]
  DDB2 (114499000): DNA damage-binding protein 2 isoform X1 [K10140]
  BAK1 (114494928): LOW QUALITY PROTEIN: bcl-2 homologous antagonist/killer [K14021]
